Organism: Hemisphaericaspora subhashii. Proteins placed by automatic annotation (unreviewed entries).

Sub-pathway: (S)-malate from isocitrate
Step 2 of 2: malate synthase (EC 2.3.3.9). Genes: J8A68_002499 (A0A8J5QPF6)
  glyoxylate + acetyl-CoA + H2O = (S)-malate + CoA + H(+) [RHEA:18181]

Pathway: glyoxylate cycle (carbohydrate metabolism) in Hemisphaericaspora subhashii.
